MapMan bin: Multi-process regulation > calcium-dependent signalling > CBL-CIPK calcium sensor and kinase complex > calcium sensor (CBL)
Species: Brassica rapa
Database: MapMan bin assignment (PLAZA 5.0)
Identifier: 27.7.6.1
Parent bin: Multi-process regulation > calcium-dependent signalling > CBL-CIPK calcium sensor and kinase complex

Genes assigned to this bin (18):
BraA02t09020Z BraA06t26427Z BraA09t37085Z BraA10t44032Z BraA03t10676Z BraA09t36299Z BraA01t01736Z BraA01t00502Z BraA02t06005Z BraA03t14746Z BraA09t37887Z BraA08t33732Z BraA01t00911Z BraA01t01737Z BraA03t14145Z BraA03t15212Z BraA01t02033Z BraA02t08096Z
